Cobalamin transport and metabolism - Biomphalaria glabrata (bloodfluke planorb)
KEGG pathway bgt04980
Organism: Biomphalaria glabrata (bloodfluke planorb) (Eukaryotes > Animals > other Protostomes > Mollusks)
Projected from a reference pathway through KEGG orthologs, so not all of it need apply to this organism.
Only part of this genome's gene assignments is listed here.
Class: Organismal Systems > Digestive system

Interactions and regulation (reference wiring, genes placed by orthology):
106054449 [ZNF143_76] binds 106075017 [HCFC1].
106075017 [HCFC1] induces expression of 106064335 [MMACHC].
106055861 [MMAB] activates Cob(II)alamin by binding.
Cobamide coenzyme activates 106071399 [MUT].
Cobamide coenzyme binds 106068136 [MMAA].
106068136 [MMAA] binds 106071399 [MUT].
Hydroxocobalamin/Cyanocobalamin/Methylcobalamin activates 106064335 [MMACHC] by binding.
Cob(II)alamin binds 106052291 [MMADHC].
Cob(II)alamin activates 106052291 [MMADHC] by binding.
106052291 [MMADHC] changes state to Cob(II)alamin.
[Methionine synthase]-cob(II)alamin activates 106065660 [MTRR] by binding.

Genes:
106055438: 5-methyltetrahydrofolate--homocysteine methyltransferase [K00548; EC 2.1.1.13]
106065660: methionine synthase reductase [K00597; EC 1.16.1.8]
106055861: cob(I)alamin adenosyltransferase [K00798; EC 2.5.1.17]
106071399: methylmalonyl-CoA mutase [K01847; EC 5.4.99.2]
106068136: GTPase [K07588; EC 3.6.5.-]
106052254: peroxiredoxin 1-like [K13279; EC 1.11.1.24]
106068944: LMBR1 domain-containing protein 1 [K14617]
106064335: cyanocobalamin reductase (cyanide-eliminating) / alkylcobalamin dealkylase [K14618; EC 1.16.1.6, 2.5.1.151]
106075017: host cell factor-like isoform X1 [K14966]
106054449: zinc finger protein 143/76 [K20828]
106052291: cobalamin trafficking protein CblD [K26006]
